Organism: Bremerella volcania. Proteins placed by automatic annotation (unreviewed entries).

Sub-pathway: 3-deoxy-D-manno-octulosonate from D-ribulose 5-phosphate
Step 2 of 3: 3-deoxy-8-phosphooctulonate synthase (EC 2.5.1.55). Genes: kdsA (Pan97_19000, A0A518C6N6)
  D-arabinose 5-phosphate + phosphoenolpyruvate + H2O = 3-deoxy-alpha-D-manno-2-octulosonate-8-phosphate + phosphate [RHEA:14053]

Pathway: 3-deoxy-D-manno-octulosonate biosynthesis (carbohydrate biosynthesis) in Bremerella volcania.
